# Endocytosis - Cercocebus atys (sooty mangabey)
KEGG pathway caty04144
Organism: Cercocebus atys (sooty mangabey) (Eukaryotes > Animals > Mammals > Primates)
Derived from the reference map by orthology, which does not show that the pathway is active here.
Class: Cellular Processes > Transport and catabolism

[Interactions and regulation (reference wiring, genes placed by orthology)]
* TGFBR1/TGFBR2 phosphorylates SMAD2/SMAD3.
* The complex of SH3KBP1 + SH3GL2 group (SH3GL2, SH3GL1, SH3GL3, SH3GLB1, SH3GLB2) + CBL/CBLB/CBLC binds EGFR group (EGFR, PDGFRA, FGFR2, FGFR3, FGFR4, IGF1R).
* The complex of EPN3/EPN1/EPN2 + EPS15/EPS15L1 binds EGFR group.
* The complex of CLTA group (CLTA, CLTB, CLTC, CLTCL1) + AP2A2 group (AP2A2, AP2A1, AP2B1, AP2M1, AP2S1) binds EHD2.
* CBL group (CBL, CBLB, CBLC, NEDD4, NEDD4L, MDM2, TRAF6, RNF41, ITCH, SMURF1, SMURF2, WWP1) ubiquitinates EGFR group.
* The complex of LDLRAP1 + DAB2 binds LDLR.
* The complex of GRK1 group (GRK1, GRK7, GRK3, GRK2, GRK5, GRK6, GRK4) + ARRB1/ARRB2 phosphorylates CCR5 group (CCR5, CXCR4, 105587075 [CXCR1], 105587076 [CXCR2]).
* RHOA binds IL2RA/IL2RB/IL2RG.
* SRC phosphorylates CAV1/CAV2/CAV3.
* VPS45 binds RBSN.
* RBSN binds RAB4A and EHD1.
* RAB4A binds RUFY1/RUFY2.
* EHD1 binds RAB11FIP5/RAB11FIP2/RAB11FIP1.
* RAB11FIP5/RAB11FIP2/RAB11FIP1 binds RAB11A/RAB11B.
* CHMP5 binds VPS4A/VPS4B.
* VPS4A/VPS4B binds VTA1.
* CHMP7 binds CHMP4B/CHMP4A/CHMP4C.
* CHMP4B/CHMP4A/CHMP4C binds PDCD6IP.
* CHMP1B/CHMP1A binds the complex of VPS4A/VPS4B + VTA1 and CHMP2A/CHMP2B.
* HGS binds STAM2/STAM.
* MVB12B/MVB12A binds PDCD6IP.

[Genes]
* PIP5K1B (105584145): phosphatidylinositol 4-phosphate 5-kinase type-1 beta [K00889; EC 2.7.1.68]
* PIP5K1A (105590224): phosphatidylinositol 4-phosphate 5-kinase type-1 alpha isoform X1 [K00889; EC 2.7.1.68]
* PIP5K1C (105591788): phosphatidylinositol 4-phosphate 5-kinase type-1 gamma isoform X1 [K00889; EC 2.7.1.68]
* GRK1 (105584960): rhodopsin kinase [K00909; EC 2.7.11.14]
* GRK7 (105586351): G protein-coupled receptor kinase 7 [K00909; EC 2.7.11.14]
* GRK3 (105575649): beta-adrenergic receptor kinase 2 isoform X1 [K00910; EC 2.7.11.15]
* GRK2 (105577363): beta-adrenergic receptor kinase 1 [K00910; EC 2.7.11.15]
* PLD2 (105583465): phospholipase D2 isoform X1 [K01115; EC 3.1.4.4]
* PLD1 (105586073): phospholipase D1 isoform X1 [K01115; EC 3.1.4.4]
* DNM1 (105576234): dynamin-1 isoform X1 [K01528; EC 3.6.5.5]
* DNM3 (105597552): dynamin-3 isoform X1 [K01528; EC 3.6.5.5]
* HRAS (105577198): GTPase HRas isoform X1 [K02833]
* TRAF6 (105586809): TNF receptor-associated factor 6 [K03175; EC 2.3.2.27]
* 105573430: heat shock 70kDa protein 1/6/8 [K03283]
* HSPA1L (105573431): heat shock 70 kDa protein 1-like [K03283]
* 105580058: heat shock 70kDa protein 1/6/8 [K03283]
* HSPA8 (105582685): heat shock cognate 71 kDa protein [K03283]
* HSPA6 (105589238): LOW QUALITY PROTEIN: heat shock 70 kDa protein 6 [K03283]
* 105587075: C-X-C chemokine receptor type 1 [K04175]
* CCR5 (105573604): C-C chemokine receptor type 5 [K04180]
* CXCR4 (105590357): C-X-C chemokine receptor type 4 [K04189]
* PARD3 (105597005): partitioning defective protein 3 [K04237]
* EGFR (105588269): epidermal growth factor receptor isoform X1 [K04361; EC 2.7.10.1]
* PDGFRA (105592013): LOW QUALITY PROTEIN: platelet-derived growth factor receptor alpha [K04363; EC 2.7.10.1]
* TGFBR2 (105578253): TGF-beta receptor type-2 isoform X1 [K04388; EC 2.7.11.30]
* 105571986: cell division control protein 42 [K04393]
* CDC42 (105595026): cell division control protein 42 homolog isoform X1 [K04393]
* ARRB1 (105578731): beta-arrestin-1 isoform X1 [K04439]
* ARRB2 (105583572): beta-arrestin-2 isoform X1 [K04439]
* SMAD2 (105592520): mothers against decapentaplegic homolog 2 isoform X1 [K04500]
* RHOA (105573691): transforming protein RhoA [K04513]
* CLTA (105598143): clathrin light chain A [K04644]
* CLTB (105581699): clathrin light chain B [K04645]
* CLTC (105583333): clathrin heavy chain [K04646]
* CLTCL1 (105601299): clathrin heavy chain [K04646]
* TGFBR1 (105593039): TGF-beta receptor type-1 isoform X1 [K04674; EC 2.7.11.30]
* SMURF1 (105584377): E3 ubiquitin-protein ligase SMURF1 isoform X1 [K04678; EC 2.3.2.26]
* SMURF2 (105590760): E3 ubiquitin-protein ligase SMURF2 isoform X1 [K04678; EC 2.3.2.26]
* ZFYVE9 (105596043): MAD, mothers against decapentaplegic interacting protein [K04679]
* ZFYVE16 (105599146): MAD, mothers against decapentaplegic interacting protein [K04679]
* STAM2 (105575978): signal transducing adaptor molecule [K04705]
* STAM (105583828): signal transducing adaptor molecule [K04705]
* CBL (105582510): E3 ubiquitin-protein ligase CBL isoform X1 [K04707; EC 2.3.2.27]
* 105587076: C-X-C chemokine receptor type 2 [K05050]
* IL2RA (105597428): interleukin-2 receptor subunit alpha isoform X1 [K05068]
* IL2RB (105575817): interleukin-2 receptor subunit beta isoform X1 [K05069]
* IL2RG (105586122): cytokine receptor common subunit gamma [K05070]
* IGF1R (105594004): insulin-like growth factor 1 receptor isoform X1 [K05087; EC 2.7.10.1]
* FGFR2 (105577985): fibroblast growth factor receptor 2 isoform X1 [K05093; EC 2.7.10.1]
* FGFR3 (105585485): fibroblast growth factor receptor 3 isoform X1 [K05094; EC 2.7.10.1]
* FGFR4 (105581716): fibroblast growth factor receptor 4 isoform X1 [K05095; EC 2.7.10.1]
* ITCH (105582292): E3 ubiquitin-protein ligase Itchy homolog isoform X1 [K05632; EC 2.3.2.26]
* WWP1 (105572885): NEDD4-like E3 ubiquitin-protein ligase WWP1 isoform X1 [K05633; EC 2.3.2.26]
* SRC (105582359): proto-oncogene tyrosine-protein kinase Src isoform X1 [K05704; EC 2.7.10.2]
* GIT1 (105591551): ARF GTPase-activating protein GIT1 isoform X1 [K05737]
* ARPC5L (105576287): actin-related protein 2/3 complex subunit 5-like protein [K05754]
* ARPC5 (105580226): actin-related protein 2/3 complex subunit 5 [K05754]
* ARPC3 (105573201): actin-related protein 2/3 complex subunit 3 [K05756]
* ARPC1B (105584379): actin-related protein 2/3 complex subunit 1B [K05757]
* ARPC1A (105584380): actin-related protein 2/3 complex subunit 1A [K05757]
* ARPC2 (105587073): actin-related protein 2/3 complex subunit 2 [K05758]
* PRKCI (105586057): protein kinase C iota type isoform X1 [K06069; EC 2.7.11.13]
* PARD6B (105585386): partitioning defective protein 6 [K06093]
* PARD6A (105589504): partitioning defective protein 6 [K06093]
* PARD6G (105596518): partitioning defective protein 6 [K06093]
* CAV1 (105598475): caveolin-1 isoform X1 [K06278]
* TFRC (105575113): transferrin receptor protein 1 [K06503]
* IGF2R (105581461): insulin-like growth factor 2 receptor [K06564]
* MDM2 (105600499): E3 ubiquitin-protein ligase Mdm2 isoform X1 [K06643; EC 2.3.2.27]
* 105574085: MHC class I antigen [K06751]
* 105574086: MHC class I antigen [K06751]
* 105575032: MHC class I antigen [K06751]
* 105575610: MHC class I antigen [K06751]
* 105575630: MHC class I antigen [K06751]
* 105576339: MHC class I antigen [K06751]
* 105576630: MHC class I antigen [K06751]
* 105576705: MHC class I antigen [K06751]
* 105576706: MHC class I antigen [K06751]
* 105576707: MHC class I antigen [K06751]
* 105576907: MHC class I antigen [K06751]
* 105579752: MHC class I antigen [K06751]
* 105583409: MHC class I antigen [K06751]
* 105600036: MHC class I antigen [K06751]
* 105600082: MHC class I antigen [K06751]
* 105600083: MHC class I antigen [K06751]
* 105600886: MHC class I antigen [K06751]
* RAB35 (105590931): Ras-related protein Rab-35 [K07876]
* RAB4A (105574822): Ras-related protein Rab-4A [K07879]
* RAB5A (105578300): ras-related protein Rab-5A [K07887]
* 105578386: Ras-related protein Rab-5B [K07888]
* RAB5B (105587349): ras-related protein Rab-5B [K07888]
* RAB5C (105579663): ras-related protein Rab-5C [K07889]
* RAB31 (105579326): Ras-related protein Rab-22 [K07891]
* RAB22A (105585329): Ras-related protein Rab-22 [K07891]
* RAB7A (105585865): ras-related protein Rab-7a [K07897; EC 3.6.5.2]
* RAB8A (105571314): ras-related protein Rab-8A [K07901]
* RAB10 (105578506): Ras-related protein Rab-10 [K07903]
* RAB11A (105600992): ras-related protein Rab-11A [K07904]
* RAB11B (105593819): ras-related protein Rab-11B [K07905]
* ARF1 (105597683): ADP-ribosylation factor 1 [K07937]
* ARF3 (105580398): ADP-ribosylation factor 3 [K07938]
* ARF4 (105585616): ADP-ribosylation factor 4 [K07939]
* ARF5 (105598533): ADP-ribosylation factor 5 [K07940]
* ARF6 (105586590): ADP-ribosylation factor 6 [K07941]
* GRK5 (105577971): G protein-coupled receptor kinase 5 isoform X1 [K08291; EC 2.7.11.16]
* GRK6 (105581727): G protein-coupled receptor kinase 6 isoform X1 [K08291; EC 2.7.11.16]
* GRK4 (105585464): G protein-coupled receptor kinase 4 isoform X1 [K08291; EC 2.7.11.16]
* DNAJC6 (105595915): DnaJ homolog subfamily C member 6 [K09526]
* PML (105573504): protein PML isoform X1 [K10054; EC 2.3.2.-]
* CAPZA3 (105585085): F-actin-capping protein subunit alpha-3 [K10364]
* CAPZA1 (105596375): F-actin-capping protein subunit alpha-1 [K10364]
* CAPZA2 (105598613): F-actin-capping protein subunit alpha-2 [K10364]
* CAPZB (105595067): F-actin-capping protein subunit beta isoform X1 [K10365]
* KIF5C (105575961): kinesin heavy chain isoform 5C [K10396; EC 5.6.1.3]
* KIF5A (105587250): kinesin heavy chain isoform 5A [K10396; EC 5.6.1.3]
* KIF5B (105596973): kinesin-1 heavy chain [K10396; EC 5.6.1.3]
* NEDD4 (105601114): E3 ubiquitin-protein ligase NEDD4 isoform X1 [K10591; EC 2.3.2.26]
* SH3GL2 (105584025): endophilin-A [K11247]
* SH3GL1 (105591809): endophilin-A [K11247]
* SH3GL3 (105600661): endophilin-A [K11247]
* SH3GLB1 (105593599): endophilin-B1 [K11248]
* AP2A2 (105577229): AP-2 complex subunit alpha [K11824]
* AP2A1 (105595307): AP-2 complex subunit alpha [K11824]
* AP2B1 (105589342): AP-2 complex subunit beta-1 [K11825]
* AP2M1 (105573978): AP-2 complex subunit mu-1 [K11826]
* AP2S1 (105595195): AP-2 complex subunit sigma-1 [K11827]
* USP8 (105588224): ubiquitin carboxyl-terminal hydrolase 8 isoform X1 [K11839; EC 3.4.19.12]
* STAMBP (105596847): STAM-binding protein isoform X1 [K11866; EC 3.4.19.12]
* RNF41 (105587302): E3 ubiquitin-protein ligase NRDP1 isoform X1 [K11981; EC 2.3.2.27]
* HGS (105588601): hepatocyte growth factor-regulated tyrosine kinase substrate [K12182]
* TSG101 (105598869): ESCRT-I complex subunit TSG101 [K12183]
* VPS28 (105581253): ESCRT-I complex subunit VPS28 [K12184]
* VPS37C (105572985): ESCRT-I complex subunit VPS37 [K12185]
* VPS37B (105590992): ESCRT-I complex subunit VPS37 [K12185]
* VPS37D (105593361): ESCRT-I complex subunit VPS37 [K12185]
* VPS37A (105601387): ESCRT-I complex subunit VPS37 [K12185]
* MVB12B (105576273): ESCRT-I complex subunit MVB12 [K12186]
* MVB12A (105601669): ESCRT-I complex subunit MVB12 [K12186]
* SNF8 (105579471): ESCRT-II complex subunit VPS22 [K12188]
* VPS25 (105579686): ESCRT-II complex subunit VPS25 [K12189]
* VPS36 (105587379): ESCRT-II complex subunit VPS36 [K12190]
* CHMP2A (105593289): charged multivesicular body protein 2a isoform X1 [K12191]
* CHMP2B (105583589): charged multivesicular body protein 2b [K12192]
* CHMP3 (105587673): charged multivesicular body protein 3 isoform X1 [K12193]
* CHMP4B (105582285): charged multivesicular body protein 4b [K12194]
* CHMP4A (105600242): LOW QUALITY PROTEIN: charged multivesicular body protein 4a [K12194]
* CHMP6 (105588625): charged multivesicular body protein 6 [K12195]
* VPS4A (105581326): vacuolar protein sorting-associated protein 4A [K12196]
* VPS4B (105590008): vacuolar protein sorting-associated protein 4B [K12196]
* CHMP1B (105579340): charged multivesicular body protein 1b [K12197]
* CHMP1A (105580094): charged multivesicular body protein 1a [K12197]
* CHMP5 (105590078): charged multivesicular body protein 5 [K12198]
* VTA1 (105600354): vacuolar protein sorting-associated protein VTA1 [K12199]
* PDCD6IP (105575237): programmed cell death 6-interacting protein [K12200]
* EHD2 (105595212): EH domain-containing protein 2 [K12469]
* SH3KBP1 (105574643): SH3 domain-containing kinase-binding protein 1 [K12470]
* EPN3 (105579431): epsin [K12471]
* EPN1 (105582781): epsin [K12471]
* EPN2 (105593713): epsin [K12471]
* EPS15 (105571671): epidermal growth factor receptor substrate 15 [K12472]
* EPS15L1 (105601639): epidermal growth factor receptor substrate 15 [K12472]
* LDLR (105571287): low-density lipoprotein receptor [K12473]
* LDLRAP1 (105594962): low density lipoprotein receptor adapter protein 1 [K12474]
* DAB2 (105583455): disabled homolog 2 [K12475]
* EHD4 (105574212): EH domain-containing protein 4 [K12477]
* EEA1 (105573395): early endosome antigen 1 [K12478]
* VPS45 (105590180): vacuolar protein sorting-associated protein 45 [K12479]
* RABEP1 (105583136): Rab GTPase-binding effector protein 1 [K12480]
* RBSN (105585836): rabenosyn-5 [K12481]
* RUFY1 (105590399): RUN and FYVE domain-containing protein 1/2 [K12482]
* RUFY2 (105597239): RUN and FYVE domain-containing protein 1/2 [K12482]
* EHD1 (105577473): EH domain-containing protein 1 [K12483]
* RAB11FIP5 (105576575): Rab11 family-interacting protein 1/2/5 [K12484]
* RAB11FIP2 (105577956): Rab11 family-interacting protein 1/2/5 [K12484]
* RAB11FIP1 (105590784): Rab11 family-interacting protein 1/2/5 [K12484]
* RAB11FIP3 (105574774): Rab11 family-interacting protein 3/4 [K12485]
* RAB11FIP4 (105589407): Rab11 family-interacting protein 3/4 [K12485]
* SMAP1 (105589183): stromal membrane-associated protein [K12486]
* SMAP2 (105594698): stromal membrane-associated protein [K12486]
* GIT2 (105573210): G protein-coupled receptor kinase interactor 2 [K12487]
* ASAP2 (105587539): Arf-GAP with SH3 domain, ANK repeat and PH domain-containing protein [K12488]
* ASAP1 (105588372): Arf-GAP with SH3 domain, ANK repeat and PH domain-containing protein [K12488]
* ASAP3 (105595000): Arf-GAP with SH3 domain, ANK repeat and PH domain-containing protein [K12488]
* ACAP3 (105572433): Arf-GAP with coiled-coil, ANK repeat and PH domain-containing protein [K12489]
* ACAP2 (105575151): Arf-GAP with coiled-coil, ANK repeat and PH domain-containing protein [K12489]
* ACAP1 (105582524): Arf-GAP with coiled-coil, ANK repeat and PH domain-containing protein [K12489]
* ARAP3 (105599935): Arf-GAP with Rho-GAP domain, ANK repeat and PH domain-containing protein 3 [K12490]
* ARFGAP1 (105592326): ADP-ribosylation factor GTPase-activating protein 1 [K12492]
* ARFGAP2 (105592809): ADP-ribosylation factor GTPase-activating protein 2/3 [K12493]
* ARFGAP3 (105598319): ADP-ribosylation factor GTPase-activating protein 2/3 [K12493]
* PSD (105581882): PH and SEC7 domain-containing protein [K12494]
* PSD4 (105591114): PH and SEC7 domain-containing protein [K12494]
* PSD2 (105599875): PH and SEC7 domain-containing protein [K12494]
* PSD3 (105601402): PH and SEC7 domain-containing protein [K12494]
* IQSEC2 (105576368): IQ motif and SEC7 domain-containing protein [K12495]
* IQSEC3 (105582936): IQ motif and SEC7 domain-containing protein [K12495]
* IQSEC1 (105585809): IQ motif and SEC7 domain-containing protein [K12495]
* BIN1 (105592083): amphiphysin [K12562]
* AMPH (105597001): amphiphysin [K12562]
* CAV2 (105598472): caveolin-2 isoform X1 [K12958]
* CAV3 (105585740): caveolin-3 [K12959]
* NEDD4L (105589970): E3 ubiquitin-protein ligase NEDD4-like isoform X1 [K13305; EC 2.3.2.26]
* FOLR2 (105578794): folate receptor [K13649]
* FOLR1 (105578795): folate receptor [K13649]
* 105578796: folate receptor [K13649]
* 105578798: folate receptor [K13649]
* PIP5KL1 (105576244): phosphatidylinositol 4-phosphate 5-kinase-like protein 1 isoform X1 [K13712; EC 2.7.1.68]
* CHMP7 (105579210): charged multivesicular body protein 7 isoform X1 [K15053]
* ACTR2 (105576480): actin-related protein 2 isoform X1 [K17260]
* AGAP2 (105587238): Arf-GAP with GTPase, ANK repeat and PH domain-containing protein 2 [K17848]
* SNX2 (105599673): sorting nexin-1/2 [K17917]
* SNX1 (105601036): sorting nexin-1/2 [K17917]
* SNX3 (105581339): sorting nexin-3/12 [K17918]
* SNX12 (105586125): sorting nexin-3/12 [K17918]
* SNX4 (105589806): sorting nexin-4 [K17919]
* SNX32 (105577422): sorting nexin-5/6/32 [K17920]
* SNX5 (105582043): sorting nexin-5/6/32 [K17920]
* SNX6 (105589053): sorting nexin-5/6/32 [K17920]
* ARAP1 (105578785): Arf-GAP with Rho-GAP domain, ANK repeat and PH domain-containing protein 1 [K18439]
* ARAP2 (105584875): Arf-GAP with Rho-GAP domain, ANK repeat and PH domain-containing protein 2 [K18440]
* CYTH4 (105575822): cytohesin-4 isoform X1 [K18441]
* CYTH1 (105577643): cytohesin-1 isoform X1 [K18441]
* CYTH3 (105584352): cytohesin-3 isoform X1 [K18441]
* CYTH2 (105595237): cytohesin-2 isoform X1 [K18441]
* ARFGEF2 (105572301): brefeldin A-inhibited guanine nucleotide-exchange protein [K18442]
* ARFGEF1 (105585236): brefeldin A-inhibited guanine nucleotide-exchange protein [K18442]
* GBF1 (105581878): Golgi-specific brefeldin A-resistance guanine nucleotide exchange factor 1 [K18443]
* 105582934: WASH complex subunit 1 [K18461]
* 105591470: WASH complex subunit 2 [K18462]
* WASHC3 (105573311): WASH complex subunit 3 [K18463]
* WASHC5 (105598693): WASH complex subunit 5 [K18464]
* WASHC4 (105573271): WASH complex subunit 4 [K18465]
* VPS26B (105573538): vacuolar protein sorting-associated protein 26A/B [K18466]
* VPS26A (105597255): vacuolar protein sorting-associated protein 26A/B [K18466]
* VPS29 (105573196): vacuolar protein sorting-associated protein 29 [K18467]
* VPS35 (105589265): vacuolar protein sorting-associated protein 35 [K18468]
* ACTR3B (105584768): actin-related protein 3B isoform X1 [K18584]
* ACTR3 (105590323): actin-related protein 3 [K18584]
* PRKCZ (105594441): protein kinase C zeta type isoform X1 [K18952; EC 2.7.11.13]
* SPART (105587869): spartin [K19366]
* SPG21 (105601015): maspardin [K19367]
* ZFYVE27 (105581802): protrudin [K19368]
* WIPF2 (105579575): WAS/WASL-interacting protein [K19475]
* WIPF1 (105579829): WAS/WASL-interacting protein [K19475]
* WIPF3 (105596030): WAS/WASL-interacting protein [K19475]
* IST1 (105578914): vacuolar protein sorting-associated protein IST1 [K19476]
* SH3GLB2 (105576206): endophilin-B2 [K21269]
* CBLB (105599650): E3 ubiquitin-protein ligase CBL-B isoform X1 [K22517; EC 2.3.2.27]
* CBLC (105595121): E3 ubiquitin-protein ligase CBL-C isoform X1 [K22518; EC 2.3.2.27]
* DNM2 (105601459): dynamin-2 isoform X1 [K23484; EC 3.6.5.5]
* SMAD3 (105600979): mothers against decapentaplegic homolog 3 isoform X1 [K23605]
* WASL (105598511): neural Wiskott-Aldrich syndrome protein [K23612]
* CHMP4C (105572912): charged multivesicular body protein 4c [K24782]
